A KEGG organism pathway
Organism: Flavobacterium fluviale (Prokaryotes > Bacteria > Bacteroidota > Flavobacterium)
Projected from a reference pathway through KEGG orthologs, so not all of it need apply to this organism.

Genes:
- HYN86_13075: beta-galactosidase [K01190; EC 3.2.1.23]
- HYN86_16730: glycoside hydrolase family 2 [K01190; EC 3.2.1.23]
- HYN86_16865: beta-galactosidase [K01190; EC 3.2.1.23]
- HYN86_17150: beta-galactosidase [K01190; EC 3.2.1.23]
- HYN86_03550: glycoside hydrolase family 2 [K01190; EC 3.2.1.23]
- HYN86_16735: glycoside hydrolase family 2 [K01190; EC 3.2.1.23]
- HYN86_16665: beta-N-acetylhexosaminidase [K12373; EC 3.2.1.52]
- HYN86_18380: beta-N-acetylhexosaminidase [K12373; EC 3.2.1.52]
- HYN86_03080: beta-N-acetylhexosaminidase [K12373; EC 3.2.1.52]
- HYN86_16655: alpha-L-fucosidase [K01206; EC 3.2.1.51]
- HYN86_16715: alpha-L-fucosidase [K01206; EC 3.2.1.51]
- HYN86_16765: glycoside hydrolase family 95 protein [K15923; EC 3.2.1.51]
- HYN86_03510: glycoside hydrolase family 95 protein [K15923; EC 3.2.1.51]
- HYN86_16670: glycosylasparaginase [K01444; EC 3.5.1.26]
- HYN86_07270: glycosyl hydrolase [K01201; EC 3.2.1.45]
- HYN86_07275: glycosyl hydrolase [K01201; EC 3.2.1.45]
- HYN86_07280: glucosylceramidase [K01201; EC 3.2.1.45]
- HYN86_07295: glucosylceramidase [K01201; EC 3.2.1.45]

This pathway is Other glycan degradation - Flavobacterium fluviale.
KEGG pathway ffl00511
Class: Metabolism > Glycan biosynthesis and metabolism
